Autophagy - other - Enoplosus armatus (old wife)
KEGG pathway earm04136
Organism: Enoplosus armatus (old wife) (Eukaryotes > Animals > Fishes > other Teleostei)
Projected from a reference pathway through KEGG orthologs, so not all of it need apply to this organism.
Only part of this genome's gene assignments is listed here.
Class: Cellular Processes > Transport and catabolism

Autophagy is a degradative pathway for the removal of cytoplasmic materials in eukaryotic cells, and is characterized by the formation of a double-membrane structure called the autophagosome, either in a housekeeping capacity or during stress and senescence. The process of autophagy could be divided into several stages: induction, vesicle nucleation, elongation and closure, and fusion and digestion. Most essential autophagic machineries are conserved throughout eukaryotes (see map04140 for animals and map04138 for fungi). This map is for other eukaryotes including plants and protists, where autophagy related genes (ATGs) play similar roles in the life cycle. However, autophagy has been relatively less studied in lower eukaryotes.

## Interactions and regulation (reference wiring, genes placed by orthology)
- Key: -> activation, -| inhibition, => induced expression, =| repressed expression, --- binding, -+- dissociation, ..> indirect effect, -/- lost interaction, ... state change.
- rptor --- mtor
- mtor --- mlst8
- the complex of rptor + mtor + mlst8 -| the complex of ulk2 + atg13 + atg101 (phosphorylation)
- the complex of rptor + mtor + mlst8 -> igbp1
- igbp1 -> ppp2cab/139283639 [PPP2C]/139291317 [PPP2C]
- ppp2cab/139283639 [PPP2C]/139291317 [PPP2C] -| the complex of ulk2 + atg13 + atg101 (dephosphorylation)
- ulk2 -> atg13
- atg13 --- atg101
- pik3c3 -> 1-Phosphatidyl-D-myo-inositol (phosphorylation)
- atg10 -> atg12
- atg5 --- atg12
- atg16l1 --- the complex of atg12 + atg5
- the complex of atg16l1 + atg12 + atg5 -> 139295961 [GABARAP] (indirect effect)
- the complex of atg16l1 + atg12 + atg5 -> atg3
- atg3 -> 139295961 [GABARAP]
- atg4b group (atg4b, atg4c, atg4da, 139299766 [ATG4]) -> 139295961 [GABARAP]
- atg4b group -| the complex of 139295961 [GABARAP] + Phosphatidylethanolamine
- atg7 -> atg12; 139295961 [GABARAP]

## Genes
- pik3c3 (139305702): phosphatidylinositol 3-kinase [K00914; EC 2.7.1.137]
- 139283639: serine/threonine-protein phosphatase 2A catalytic subunit [K04382; EC 3.1.3.16]
- 139291317: serine/threonine-protein phosphatase 2A catalytic subunit [K04382; EC 3.1.3.16]
- ppp2cab (139295768): serine/threonine-protein phosphatase 2A catalytic subunit [K04382; EC 3.1.3.16]
- mtor (139289432): serine/threonine-protein kinase mTOR [K07203; EC 2.7.11.1]
- rptor (139295472): regulatory associated protein of mTOR [K07204]
- mlst8 (139303476): target of rapamycin complex subunit LST8 [K08266]
- ulk2 (139284969): serine/threonine-protein kinase ULK2 [K08269; EC 2.7.11.1]
- atg13 (139306514): autophagy-related protein 13 [K08331]
- pik3r4 (139290438): phosphoinositide-3-kinase, regulatory subunit 4 [K08333; EC 2.7.11.1]
- becn1 (139302894): beclin [K08334]
- atg12 (139290005): ubiquitin-like protein ATG12 [K08336]
- atg7 (139282704): ubiquitin-like modifier-activating enzyme ATG7 [K08337]
- atg5 (139289998): autophagy-related protein 5 [K08339]
- 139295961: gamma-aminobutyric acid receptor-associated protein-like 2 [K08341]
- atg4b (139287858): cysteine protease ATG4 [K08342; EC 3.4.22.-]
- atg4c (139287901): cysteine protease ATG4 [K08342; EC 3.4.22.-]
- atg4da (139294353): cysteine protease ATG4 [K08342; EC 3.4.22.-]
- 139299766: cysteine protease ATG4 [K08342; EC 3.4.22.-]
- atg3 (139306526): ubiquitin-like-conjugating enzyme ATG3 [K08343]
- igbp1 (139291351): immunoglobulin-binding protein 1 [K17606]
- atg10 (139296933): ubiquitin-like-conjugating enzyme ATG10 [K17888]
- atg16l1 (139285932): autophagy-related protein 16-1 [K17890]
- atg2a (139290942): autophagy-related protein 2 [K17906]
- atg2b (139297288): autophagy-related protein 2 [K17906]
- atg9b (139296155): autophagy-related protein 9 [K17907]
- atg9a (139297370): autophagy-related protein 9 [K17907]
- wipi1 (139299782): autophagy-related protein 18 [K17908]
- wipi2 (139300236): autophagy-related protein 18 [K17908]
- 139302977: autophagy-related protein 18 [K17908]
- atg101 (139295680): autophagy-related protein 101 [K19730]
